Organism: Sporomusa ovata. Proteins placed by automatic annotation (unreviewed entries).

Member: 3-deoxy-8-phosphooctulonate synthase (EC 2.5.1.55). Genes: kdsA (SpAn4DRAFT_1547, A0A0U1KT26)
  D-arabinose 5-phosphate + phosphoenolpyruvate + H2O = 3-deoxy-alpha-D-manno-2-octulosonate-8-phosphate + phosphate [RHEA:14053]

Pathway: lipopolysaccharide biosynthesis (bacterial outer membrane biogenesis) in Sporomusa ovata.
